Urea cycle in Corynebacterium amycolatum SK46
Subsystem of AGORA2 Corynebacterium amycolatum SK46, a genome-scale metabolic model of Corynebacterium amycolatum SK46, version 2.01. It holds 7 reactions and 6 genes.

reaction | equation | compartment | EC | gene rule | PMID
N-acetylglutamate synthase | Acetyl-CoA + L-glutamate → N-acetyl-L-glutamate(2-) + CoA + H+ | cytosol | 2.3.1.1 | 553204.6.1943_19.peg | -
Acetylornithine deacetylase, reversible | N(2)-acetyl-L-ornithine + H2O ⇌ Acetate + Ornithine | cytosol | 3.5.1.14, 3.5.1.16 | 553204.6.1941_8.peg | -
ornithine carbamoyltransferase | Carbamoyl phosphate + Ornithine ⇌ L-citrulline + H+ + phosphate | cytosol | 2.1.3.3 | 553204.6.1940_21.peg | -
Ornithine Decarboxylase | H+ + Ornithine → CO2 + Putrescine | cytosol | 4.1.1.17 | g.2252.peg.1080 | -
Spermidine Synthase | S-Adenosylmethioninamine + Putrescine → 5-Methylthioadenosine + H+ + Spermidine | cytosol | 2.5.1.16 | g.2252.peg.1500 | -
N-acetyl-g-glutamyl-phosphate reductase | 2-acetamido-5-oxopentanoate + NADP+ + phosphate ⇌ N-acetyl-L-gamma-glutamyl phosphate(3-) + H+ + NADPH | cytosol | 1.2.1.38 | 553204.6.1942_5.peg | -
L-Glutamate 5-Semialdehyde Dehydratase (Spontaneous) | L-Glutamate 5-semialdehyde → 1-Pyrroline-5-carboxylate + H2O + H+ | cytosol | - | - | -